Organism: Corynebacterium pseudotuberculosis C231. Proteins placed by automatic annotation (unreviewed entries).

Sub-pathway: acetyl-CoA from acetate
Step 1 of 2: acetate kinase (EC 2.7.2.1). Genes: ackA (CPC231_09270, D9QCK4)
  acetate + ATP = acetyl phosphate + ADP [RHEA:11352]

Pathway: acetyl-CoA biosynthesis (metabolic intermediate biosynthesis) in Corynebacterium pseudotuberculosis C231.
